Cysteine Metabolism in Mycoplasma simbae ATCC 49888
Subsystem of EMBL GEMs Mycoplasma simbae ATCC 49888, a genome-scale metabolic model of Mycoplasma simbae ATCC 49888. It holds 4 reactions and 2 genes.
The model file names no subsystems; reactions are grouped by the subsystem or pathway that their identifiers have in BiGG, VMH, KEGG or MetaCyc, so a group may be only a fragment of its pathway.

- Cys-Gly + H2O → L-Cysteine + Glycine in the cytosol. Alanyl aminopeptidase (cys-gly) (EC 3.4.13.18), encoded by WP_029608660.1.
- H2O + Adenosine 3',5'-bisphosphate → AMP + Phosphate in the cytosol. 3',5'-bisphosphate nucleotidase (EC 3.1.3.7), no gene assigned.
- ATP + GTP + H2O + Sulfate → Adenosine 5'-phosphosulfate + GDP + Phosphate + Diphosphate in the cytosol. Sulfate adenyltransferase (EC 2.7.7.4), encoded by WP_029608780.1.
- 5 H+ + 3 NADPH + Sulfite → 3 H2O + Hydrogen sulfide + 3 NADP+ in the cytosol. Sulfite reductase  NADPH2 (EC 1.8.1.2), no gene assigned.

Genes: WP_029608660.1, WP_029608780.1